Organism: Parendozoicomonas haliclonae. Proteins placed by automatic annotation (unreviewed entries).

Other members. Genes: EHSB41UT_01460 (A0A1X7AHV7), galK_1 (EHSB41UT_01459, A0A1X7AI18)

Pathway: isopentenyl diphosphate biosynthesis via mevalonate pathway (isoprenoid biosynthesis) in Parendozoicomonas haliclonae.
